L-lysine biosynthesis via AAA pathway in Parasitella parasitica

Class: Amino-acid biosynthesis. Proteins placed by automatic annotation (unreviewed entries).

Sub-pathway: L-alpha-aminoadipate from 2-oxoglutarate
Step 1 of 5: homocitrate synthase (EC 2.3.3.14). Genes: PARPA_09726.1 scaffold 38623 (A0A0B7NDJ7)
  acetyl-CoA + 2-oxoglutarate + H2O = (2R)-homocitrate + CoA + H(+) [RHEA:12929]
Step 3 of 5: homoaconitate hydratase (EC 4.2.1.36). Genes: PARPA_05303.1 scaffold 16736 (A0A0B7N259)
  (2R,3S)-homoisocitrate = cis-homoaconitate + H2O [RHEA:15485]

Sub-pathway: L-lysine from L-alpha-aminoadipate (fungal route)
Step 1 of 3: L-2-aminoadipate reductase (EC 1.2.1.95); L-aminoadipate-semialdehyde dehydrogenase (EC 1.2.1.31). Genes: PARPA_09730.1 scaffold 38623 (A0A0B7NAI3)
  (S)-2-amino-6-oxohexanoate + AMP + diphosphate + NADP(+) = L-2-aminoadipate + NADPH + ATP + H(+) [RHEA:46936]
  (S)-2-amino-6-oxohexanoate + NADP(+) + H2O = L-2-aminoadipate + NADPH + 2 H(+) [RHEA:12304]
  (S)-2-amino-6-oxohexanoate + NAD(+) + H2O = L-2-aminoadipate + NADH + 2 H(+) [RHEA:12308]
Step 3 of 3: saccharopine dehydrogenase (NAD(+), L-lysine-forming) (EC 1.5.1.7). Genes: PARPA_07242.1 scaffold 26887 (A0A0B7N4F9)
  L-saccharopine + NAD(+) + H2O = L-lysine + 2-oxoglutarate + NADH + H(+) [RHEA:12440]
